A KEGG organism pathway
Organism: Paracoccus zhejiangensis (Prokaryotes > Bacteria > Alphaproteobacteria > Paracoccus)
Genes are placed on KEGG's reference pathway by orthology. The organism may not use every step.

Genes:
* CX676_12925: DNA mismatch repair protein MutS [K03555]
* CX676_12770: DNA mismatch repair endonuclease MutL [K03572]
* CX676_00095: DNA helicase II [K03657; EC 5.6.2.4]
* CX676_03905: exodeoxyribonuclease VII large subunit [K03601; EC 3.1.11.6]
* CX676_10335: exodeoxyribonuclease VII small subunit [K03602; EC 3.1.11.6]
* recJ (CX676_01850): single-stranded-DNA-specific exonuclease RecJ [K07462; EC 3.1.-.-]
* CX676_02480: single-stranded DNA-binding protein [K03111]
* CX676_16015: single-stranded DNA-binding protein [K03111]
* CX676_10140: DNA polymerase III subunit alpha [K02337; EC 2.7.7.7]
* CX676_11810: DNA polymerase III subunit beta [K02338; EC 2.7.7.7]
* CX676_03665: DNA polymerase III subunit gamma/tau [K02343; EC 2.7.7.7]
* CX676_14385: DNA polymerase III subunit delta [K02340; EC 2.7.7.7]
* CX676_02125: DNA polymerase III subunit delta' [K02341; EC 2.7.7.7]
* CX676_03150: 3'-5' exonuclease [K02342; EC 2.7.7.7]
* CX676_13770: DNA polymerase III subunit epsilon [K02342; EC 2.7.7.7]
* CX676_01545: DNA polymerase III subunit chi [K02339; EC 2.7.7.7]
* CX676_04395: DNA ligase (NAD(+)) LigA [K01972; EC 6.5.1.2]

Name of this pathway: Mismatch repair - Paracoccus zhejiangensis
KEGG pathway pzh03430
Class: Genetic Information Processing > Replication and repair
